FGFR1c ligand binding and activation

Organism: Mus musculus
Source: Reactome R-MMU-190373; GO: fibroblast growth factor receptor signaling pathway (GO:0008543)

Inferred computationally, by protein orthology, from the curated human pathway; names of forms and residue numbers follow that pathway's proteins.

Parent pathway: FGFR1 ligand binding and activation

PMID: 16597617

Steps in order:

Step 1: FGFR1c binds to FGF
Equation: HS [extracellular region] + 2 FGFR1c-binding FGFs [extracellular region] + 2 Fgfr1 [plasma membrane] => FGFR1c homodimer bound to FGF [plasma membrane]
Activated by: HS [extracellular region] | FGF2:TGFBR3:GIPC1 [plasma membrane]
Where:
  HS = heparan sulfate
  FGFR1c-binding FGFs = any of FGF1, FGF2(143-288) (Fgf2), FGF4, FGF5-1, FGF6, FGF8-1, Fgf9, FGF17-1, FGF20, GalNAc-T178-FGF23(25-251)
  GalNAc-T178-FGF23(25-251): with O-(N-acetylamino)galactosyl-L-threonine at 178
  FGFR1c homodimer bound to FGF = complex of HS, FGFR-1 homodimer, 2 FGFR1c-binding FGFs
  FGFR-1 homodimer = complex of 2 Fgfr1
  FGF2:TGFBR3:GIPC1 = complex of FGF2:TGFBR3, GIPC1
  FGF2:TGFBR3 = complex of Tgfbr3, FGF2(143-288) (Fgf2)
PMID: 24216509, 16597617, 15863029, 1556106
Leads to: step 2

Step 2: Autocatalytic phosphorylation of FGFR1c
Equation: FGFR1c homodimer bound to FGF [plasma membrane] + 16 ATP [cytosol] => Activated FGFR1c homodimer [plasma membrane] + 16 ADP [cytosol]
Catalysed by: FGFR1c homodimer bound to FGF [plasma membrane], protein tyrosine kinase activity (EC 2.7.10.2)
Where:
  Activated FGFR1c homodimer = complex of HS, 2 FGFR1c-binding FGFs, 2 p-8Y-FGFR1c (Fgfr1)
  p-8Y-FGFR1c (Fgfr1): with O4'-phospho-L-tyrosine at 463, O4'-phospho-L-tyrosine at 583, O4'-phospho-L-tyrosine at 585, O4'-phospho-L-tyrosine at 653, O4'-phospho-L-tyrosine at 654, O4'-phospho-L-tyrosine at 730, O4'-phospho-L-tyrosine at 766, O4'-phospho-L-tyrosine at 776
PMID: 9139660, 11294897, 8622701, 1379698, 16507368
Leads on, in another pathway, to: Activated FGFR1 binds SHC1 (in SHC-mediated cascade:FGFR1); Activated FGFR1 binds FLRT1,2,3 (in Downstream signaling of activated FGFR1); Activated FGFR1 binds FRS3 (in FRS-mediated FGFR1 signaling); Activated FGFR1 binds FRS2 (in FRS-mediated FGFR1 signaling); Activated FGFR1 binds PLCG1 (in Phospholipase C-mediated cascade: FGFR1)

Participating genes (13): Fgf1, Fgf17, Fgf2, Fgf20, Fgf23, Fgf4, Fgf5, Fgf6, Fgf8, Fgf9, Fgfr1, Gipc1, Tgfbr3